One subsystem of AGORA2 Alcaligenes faecalis ZD02, a genome-scale metabolic model of Alcaligenes faecalis ZD02, version 2.01: 12 reactions and 9 genes.

- D-Erythrose 4-phosphate + H2O + NAD+ <-> 4-Phospho-D-erythronate + 2 H+ + NADH in the cytosol. Erythrose 4-phosphate dehydrogenase (EC 1.2.1.72), encoded by Alcaligenes_faecalis_ZD02__.RAST.CDS.1407 or Alcaligenes_faecalis_ZD02__.RAST.CDS.3818.
- 3-Amino-2-oxopropyl phosphate + 1-deoxy-D-xylulose 5-phosphate -> 2 H2O + H+ + Pyridoxine 5-phosphate + phosphate in the cytosol. pyridoxine 5-phosphate synthase (EC 2.6.99.2), encoded by Alcaligenes_faecalis_ZD02__.RAST.CDS.131.
- O2 + Pyridoxine 5-phosphate -> Hydrogen peroxide + Pyridoxal 5-phosphate in the cytosol. Pyridoxine 5-Phosphate Oxidase (EC 1.4.3.5), encoded by Alcaligenes_faecalis_ZD02__.RAST.CDS.1387.
- NAD+ + Pyridoxine 5-phosphate -> H+ + NADH + Pyridoxal 5-phosphate in the cytosol. pyridoxine 5-phosphate oxidase (anaerboic (EC 1.4.3.5), no gene assigned.
- Glyceraldehyde 3-phosphate + L-glutamine + D-ribulose 5-phosphate(2-) -> L-glutamate + 3 H2O + H+ + phosphate + Pyridoxal 5-phosphate in the cytosol. Pyridoxine biosynthesis glutamine amidotransferase (EC 2.4.2.-), no gene assigned.
- L-glutamate + 2-Oxo-3-hydroxy-4-phosphobutanoate <-> 2-Oxoglutarate + O-Phospho-4-hydroxy-L-threonine in the cytosol. O-Phospho-4-hydroxy-L-threonine:2-oxoglutarate aminotransferase (EC 2.6.1.52), encoded by Alcaligenes_faecalis_ZD02__.RAST.CDS.489 or Alcaligenes_faecalis_ZD02__.RAST.CDS.896.
- H2O + O-Phospho-4-hydroxy-L-threonine -> 4-Hydroxy-L-threonine + phosphate in the cytosol. 4-Hydroxy-L-threonine synthase (EC 4.2.3.1), encoded by Alcaligenes_faecalis_ZD02__.RAST.CDS.1021.
- NAD+ + O-Phospho-4-hydroxy-L-threonine <-> 2-Amino-3-oxo-4-phosphonooxybutyrate + H+ + NADH in the cytosol. NAD-dependent threonine 4-phosphate dehydrogenase (EC 1.1.1.262), encoded by Alcaligenes_faecalis_ZD02__.RAST.CDS.1027.
- ATP + Pyridoxamine -> ADP + H+ + Pyridoxamine 5-phosphate in the cytosol. Pyridoxamine Kinase (EC 2.7.1.35), encoded by Alcaligenes_faecalis_ZD02__.RAST.CDS.902.
- H2O + O2 + Pyridoxamine 5-phosphate -> Hydrogen peroxide + Ammonium + Pyridoxal 5-phosphate in the cytosol. Pyridoxamine 5-Phosphate Oxidase (EC 1.4.3.5), encoded by Alcaligenes_faecalis_ZD02__.RAST.CDS.1387.
- ATP + Pyridoxal -> ADP + H+ + Pyridoxal 5-phosphate in the cytosol. Pyridoxal Kinase (EC 2.7.1.35), encoded by Alcaligenes_faecalis_ZD02__.RAST.CDS.902.
- ATP + Pyridoxine -> ADP + H+ + Pyridoxine 5-phosphate in the cytosol. Pyridoxine Kinase (EC 2.7.1.35), encoded by Alcaligenes_faecalis_ZD02__.RAST.CDS.902.

Genes: Alcaligenes_faecalis_ZD02__.RAST.CDS.1021, Alcaligenes_faecalis_ZD02__.RAST.CDS.1407, Alcaligenes_faecalis_ZD02__.RAST.CDS.3818, Alcaligenes_faecalis_ZD02__.RAST.CDS.489, Alcaligenes_faecalis_ZD02__.RAST.CDS.896, Alcaligenes_faecalis_ZD02__.RAST.CDS.1387, Alcaligenes_faecalis_ZD02__.RAST.CDS.131, Alcaligenes_faecalis_ZD02__.RAST.CDS.1027, Alcaligenes_faecalis_ZD02__.RAST.CDS.902

Subsystem: Vitamin B6 metabolism